Methylamine degradation in Burkholderia cenocepacia J2315

Class: One-carbon metabolism. Proteins placed by automatic annotation (unreviewed entries).

Other members. Genes: BCAM2302A (B4EH18), BCAM2303 (B4EH19)
